L-isoleucine biosynthesis in Halomonas daqiaonensis

Class: Amino-acid biosynthesis. Proteins placed by automatic annotation (unreviewed entries).

Sub-pathway: 2-oxobutanoate from L-threonine
Step 1 of 1: threonine ammonia-lyase (EC 4.3.1.19). Genes: ilvA (SAMN04488129_10844, A0A1H7NKQ8)
  L-threonine = 2-oxobutanoate + NH4(+) [RHEA:22108]

Sub-pathway: L-isoleucine from 2-oxobutanoate
Step 1 of 4: acetolactate synthase (EC 2.2.1.6). Genes: SAMN04488129_1335 (A0A1H7WG91), SAMN04488129_1336 (A0A1H7WGD2)
  2 pyruvate + H(+) = (2S)-2-acetolactate + CO2 [RHEA:25249]
Step 2 of 4: ketol-acid reductoisomerase (NADP(+)) (EC 1.1.1.86); ketol-acid reductoisomerase [NAD(P)(+)] (EC 1.1.1.383). Genes: ilvC (SAMN04488129_1333, A0A1H7WFZ3)
  (2R)-2,3-dihydroxy-3-methylbutanoate + NADP(+) = (2S)-2-acetolactate + NADPH + H(+) [RHEA:22068]
  (2R,3R)-2,3-dihydroxy-3-methylpentanoate + NADP(+) = (S)-2-ethyl-2-hydroxy-3-oxobutanoate + NADPH + H(+) [RHEA:13493]
Step 3 of 4: dihydroxy-acid dehydratase (EC 4.2.1.9). Genes: ilvD (SAMN04488129_106166, A0A1H7M8H1), ilvD (SAMN04488129_11458, A0A1H7SES3)
  (2R,3R)-2,3-dihydroxy-3-methylpentanoate = (S)-3-methyl-2-oxopentanoate + H2O [RHEA:27694]
  (2R)-2,3-dihydroxy-3-methylbutanoate = 3-methyl-2-oxobutanoate + H2O [RHEA:24809]
Step 4 of 4: branched-chain-amino-acid transaminase (EC 2.6.1.42). Genes: ilvE (SAMN04488129_11252, A0A1H7RCQ6)
  L-leucine + 2-oxoglutarate = 4-methyl-2-oxopentanoate + L-glutamate [RHEA:18321]
  L-valine + 2-oxoglutarate = 3-methyl-2-oxobutanoate + L-glutamate [RHEA:24813]
  L-isoleucine + 2-oxoglutarate = (S)-3-methyl-2-oxopentanoate + L-glutamate [RHEA:24801]
Step 4 of 4: branched-chain-amino-acid transaminase (EC 2.6.1.42). Genes: ilvE (SAMN04488129_11053, A0A1H7QAL1)
  L-valine + 2-oxoglutarate = 3-methyl-2-oxobutanoate + L-glutamate [RHEA:24813]
  L-isoleucine + 2-oxoglutarate = (S)-3-methyl-2-oxopentanoate + L-glutamate [RHEA:24801]
  L-leucine + 2-oxoglutarate = 4-methyl-2-oxopentanoate + L-glutamate [RHEA:18321]
